Osmoregulated periplasmic glucan (OPG) biosynthesis in Pseudodonghicola xiamenensis

Class: Glycan metabolism. Proteins placed by automatic annotation (unreviewed entries).

Other members. Genes: opgG (GCM10010961_35570, A0A8J3H8A6), mdoD (GCM10010961_21960, A0A8J3MCS0)
